Complex: Predicted complex CHAD-CNPY4-PODN
Organism: Homo sapiens
Complex Portal accession: CPX-17526

Components:
CHAD (Chondroadherin, UniProt O15335)
PODN (Podocan, UniProt Q7Z5L7)
CNPY4 (Protein canopy homolog 4, UniProt Q8N129)

hu.MAP: huMAP3_08798.1
Evidence: machine learning method evidence used in automatic assertion (ECO:0008004)